Organism: Aquimarina spongiae. Proteins placed by automatic annotation (unreviewed entries).

Member: 3-hydroxyacyl-CoA dehydrogenase (EC 1.1.1.35). Genes: SAMN04488508_10259 (A0A1M6CCY9)
  a (3S)-3-hydroxyacyl-CoA + NAD(+) = a 3-oxoacyl-CoA + NADH + H(+) [RHEA:22432]

Pathway: fatty acid beta-oxidation (lipid metabolism) in Aquimarina spongiae.
